# Inositol phosphate metabolism - Bacteroides cellulosilyticus
KEGG pathway bcel00562
Organism: Bacteroides cellulosilyticus (Prokaryotes > Bacteria > Bacteroidota > Bacteroides)
Derived from the reference map by orthology, which does not show that the pathway is active here.
Class: Metabolism > Carbohydrate metabolism

Reactions
- 1D-myo-Inositol 3-phosphate => myo-Inositol. 1D-myo-Inositol 3-phosphate + H2O <=> myo-Inositol + Orthophosphate (R01187, EC 3.1.3.25). Catalysed by myo-inositol-1(or 4)-monophosphatase: suhB (BcellWH2_03225).
- Inositol 1-phosphate => myo-Inositol. Inositol 1-phosphate + H2O <=> myo-Inositol + Orthophosphate (R01185, EC 3.1.3.25). Catalysed by myo-inositol-1(or 4)-monophosphatase: suhB.
- Glycerone phosphate => D-Glyceraldehyde 3-phosphate. D-Glyceraldehyde 3-phosphate <=> Glycerone phosphate (R01015, EC 5.3.1.1). Catalysed by triosephosphate isomerase (TIM): tpiA (BcellWH2_01760).
- 1D-myo-Inositol 3-phosphate => 1-Phosphatidyl-1D-myo-inositol 3-phosphate. 1D-myo-Inositol 3-phosphate + CDP-diacylglycerol <=> 1-Phosphatidyl-1D-myo-inositol 3-phosphate + CMP (R13328, EC 2.7.8.-). Catalysed by phosphatidylinositol phosphate synthase: pgsA (BcellWH2_01062).
- myo-Inositol 4-phosphate => myo-Inositol. myo-Inositol 4-phosphate + H2O <=> myo-Inositol + Orthophosphate (R01186, EC 3.1.3.25). Catalysed by myo-inositol-1(or 4)-monophosphatase: suhB.
- D-Glucose 6-phosphate <=> 1D-myo-Inositol 3-phosphate (R07324, EC 5.5.1.4). Catalysed by myo-inositol-1-phosphate synthase: BcellWH2_01065.
